Sulfur relay system - Haloplanus aerogenes
KEGG pathway haer04122
Organism: Haloplanus aerogenes (Prokaryotes > Archaea > Methanobacteriota > Haloplanus)
Genes are placed on KEGG's reference pathway by orthology. The organism may not use every step.
Class: Genetic Information Processing > Folding, sorting and degradation

Ubiquitin and ubiquitin-like proteins (Ubls) are signalling messengers that control many cellular functions, such as cell proliferation, apoptosis, and DNA repair. It is suggested that Ub-protein modification evolved from prokaryotic sulfurtransfer systems. Molybdenum cofactor (Moco) and thiamin are sulfur-containing cofactors whose biosynthesis includes a key sulfur transfer step that uses unique sulfur carrier proteins, MoaD and ThiS. Ubiquitin, MoaD, and ThiS are all structurally related proteins whose C-termini are activated through adenylation by homologous E1-like enzymes. s2T biosynthesis may share similar chemistry with Moco and thiamin synthesis. In Saccharomyces cerevisiae, Urm1 and Uba4 function as part of a ubl protein conjugation system, though they have sequence homology to bacterial sulfur-transfer enzymes and the ability to function in sulfur transfer.

Interactions and regulation (reference wiring, genes placed by orthology):
  DU502_15540 [iscS] activates DU502_01100 [TST]/DU502_01105 [TST].
  DU502_15540 [iscS] activates DU502_11225 [tusA]/DU502_00430 [tusA].
  DU502_13155 [moaD] group (DU502_13155 [moaD], DU502_16115 [moaD], DU502_13160 [moaD], DU502_02885 [moaD], DU502_03540 [moaD]) activates DU502_03325 [MOCS2B].
  DU502_15540 [iscS] activates DU502_07500 [thiI].

Genes:
  DU502_15540: cysteine desulfurase [K04487; EC 2.8.1.7]
  DU502_01100: sulfurtransferase [K01011; EC 2.8.1.1, 2.8.1.2]
  DU502_01105: sulfurtransferase [K01011; EC 2.8.1.1, 2.8.1.2]
  DU502_11225: hypothetical protein [K04085; EC 2.8.1.-]
  DU502_00430: sulfurtransferase TusA family protein [K04085; EC 2.8.1.-]
  DU502_03325: molybdopterin synthase [K03635; EC 2.8.1.12]
  moaA (DU502_10375): GTP 3',8-cyclase MoaA [K03639; EC 4.1.99.22]
  DU502_13155: hypothetical protein [K03636]
  DU502_16115: MoaD/ThiS family protein [K03636]
  DU502_13160: MoaD/ThiS family protein [K03636]
  DU502_02885: MoaD/ThiS family protein [K03636]
  DU502_03540: MoaD/ThiS family protein [K03636]
  moaC (DU502_14025): cyclic pyranopterin monophosphate synthase MoaC [K03637; EC 4.6.1.17]
  DU502_15010: MogA/MoaB family molybdenum cofactor biosynthesis protein [K03638; EC 2.7.7.75]
  DU502_07500: tRNA sulfurtransferase [K03151; EC 2.8.1.4]
